# Depp1
Organism: Rattus norvegicus (translated from human by orthology)
Identifier: A0A0G2JSM9

Regulation collected from pathway and interaction resources:
- A6HC66 regulates transcription of Depp1 [HTRIdb; PMID 19828020]
- Hnf4a induces transcription of Depp1 [ExTRI, NTNU.Curated, PAZAR, DoRothEA confidence D; PMID 17640976]
- Binding partners, no direction known: A0A0G2K0E4 [HPRD, SPIKE; PMID 16189514, 16713569]; Foxo6 [KEGG]; Qki [HPRD, SPIKE; PMID 16713569]; Ushbp1 [HPRD, SPIKE; PMID 16189514, 16713569]